Histidine biosynthesis in Shimwellia blattae DSM 4481 NBRC 105725

Genome GCF_000262305.1 (Gammaproteobacteria); 11 of 11 orthologous groups present.

- PrsA, Phosphoribosylpyrophosphate synthetase (COG0462; EC 2.7.6.1): EBL_RS09035 (WP_002441040.1, 315 aa)
  D-ribose 5-phosphate + ATP = 5-phospho-alpha-D-ribose 1-diphosphate + AMP + H(+)
- HisG, ATP phosphoribosyltransferase (COG0040; EC 2.4.2.17): EBL_RS07060 (WP_002439981.1, 299 aa)
  1-(5-phospho-beta-D-ribosyl)-ATP + diphosphate = 5-phospho-alpha-D-ribose 1-diphosphate + ATP
- HisI2, Phosphoribosyl-ATP pyrophosphohydrolase (COG0140; EC 3.6.1.31): EBL_RS07025 (WP_002439969.1, 203 aa)
  1-(5-phospho-beta-D-ribosyl)-ATP + H2O = 1-(5-phospho-beta-D-ribosyl)-5'-AMP + diphosphate + H(+)
- HisI1, Phosphoribosyl-AMP cyclohydrolase (COG0139; EC 3.5.4.19): EBL_RS07025 (WP_002439969.1, 203 aa)
  1-(5-phospho-beta-D-ribosyl)-5'-AMP + H2O = 1-(5-phospho-beta-D-ribosyl)-5-[(5-phospho-beta-D-ribosylamino)methylideneamino]imidazole-4-carboxamide
- HisA, Phosphoribosylformimino-5-aminoimidazole carboxamide ribonucleotide (ProFAR) isomerase (COG0106; EC 5.3.1.16): EBL_RS07035 (WP_002439972.1, 244 aa)
  1-(5-phospho-beta-D-ribosyl)-5-[(5-phospho-beta-D-ribosylamino)methylideneamino]imidazole-4-carboxamide = 5-[(5-phospho-1-deoxy-D-ribulos-1-ylimino)methylamino]-1-(5-phospho-beta-D-ribosyl)imidazole-4-carboxamide
- HisF, Imidazole glycerol-phosphate, synthase subunit (COG0107; EC 4.3.2.10): EBL_RS07030 (WP_002439970.1, 258 aa)
  5-[(5-phospho-1-deoxy-D-ribulos-1-ylimino)methylamino]-1-(5-phospho-beta-D-ribosyl)imidazole-4-carboxamide + L-glutamine = D-erythro-1-(imidazol-4-yl)glycerol 3-phosphate + 5-amino-1-(5-phospho-beta-D-ribosyl)imidazole-4-carboxamide + L-glutamate + H(+)
- HisH, Imidazole glycerol-phosphate synthase, glutamine amidotransferase subunit (COG0118; EC 4.3.2.10): EBL_RS07040 (WP_002439973.1, 196 aa)
  5-[(5-phospho-1-deoxy-D-ribulos-1-ylimino)methylamino]-1-(5-phospho-beta-D-ribosyl)imidazole-4-carboxamide + L-glutamine = D-erythro-1-(imidazol-4-yl)glycerol 3-phosphate + 5-amino-1-(5-phospho-beta-D-ribosyl)imidazole-4-carboxamide + L-glutamate + H(+)
- HisB2, Imidazole glycerol-phosphate dehydratase (COG0131; EC 4.2.1.19): EBL_RS07045 (WP_002439974.1, 355 aa)
  D-erythro-1-(imidazol-4-yl)glycerol 3-phosphate = 3-(imidazol-4-yl)-2-oxopropyl phosphate + H2O
- HisB1/GmhB, Histidinol phosphatase, HAD superfamily (COG0241; EC 3.1.3.15): EBL_RS07045 (WP_002439974.1, 355 aa), EBL_RS15285 (WP_002441049.1, 188 aa)
  L-histidinol phosphate + H2O = L-histidinol + phosphate
- HIS2, Histidinol phosphatase, PHP family (COG1387; EC 3.1.3.15): EBL_RS11805 (WP_002440184.1, 245 aa)
  L-histidinol phosphate + H2O = L-histidinol + phosphate
- HisD, Histidinol dehydrogenase (COG0141; EC 1.1.1.23): EBL_RS07055 (WP_002439979.1, 435 aa)
  L-histidinol + 2 NAD(+) + H2O = L-histidine + 2 NADH + 3 H(+)
